(R)-pantothenate biosynthesis in Duncaniella muris

Class: Cofactor biosynthesis. Proteins placed by automatic annotation (unreviewed entries).

Sub-pathway: (R)-pantoate from 3-methyl-2-oxobutanoate
Step 1 of 2: 3-methyl-2-oxobutanoate hydroxymethyltransferase (EC 2.1.2.11). Genes: panB (C5O23_12180, A0A2V1ILT8)
  (6R)-5,10-methylene-5,6,7,8-tetrahydrofolate + 3-methyl-2-oxobutanoate + H2O = 2-dehydropantoate + (6S)-5,6,7,8-tetrahydrofolate [RHEA:11824]

Sub-pathway: beta-alanine from L-aspartate
Step 1 of 1: aspartate 1-decarboxylase (EC 4.1.1.11). Genes: panD (C5O23_00620, A0A2V1IT90)
  L-aspartate + H(+) = beta-alanine + CO2 [RHEA:19497]

Sub-pathway: (R)-pantothenate from (R)-pantoate and beta-alanine
Step 1 of 1: pantoate--beta-alanine ligase (AMP-forming) (EC 6.3.2.1). Genes: panC (C5O23_00625, A0A2V1ISB9)
  (R)-pantoate + beta-alanine + ATP = (R)-pantothenate + AMP + diphosphate + H(+) [RHEA:10912]
